Organism: Pyrus bretschneideri
Source: PlantRegMap
Method: promoter scan with the factor's binding motif, no further support

Genes with the motif in their promoter (227):
Pbr000136.1, Pbr000350.2, Pbr000420.1, Pbr000530.1, Pbr000560.1, Pbr000827.1, Pbr001001.1, Pbr001079.1, Pbr001170.1, Pbr001286.1, Pbr001420.1, Pbr002727.1, Pbr002795.1, Pbr002831.1, Pbr003086.1, Pbr003161.1, Pbr003600.1, Pbr003690.1, Pbr003697.1, Pbr004139.1, Pbr004201.3, Pbr004257.1, Pbr004262.1, Pbr004914.1, Pbr005158.1,
Pbr005245.1, Pbr005284.1, Pbr005387.1, Pbr005402.1, Pbr005445.1, Pbr005562.1, Pbr005634.1, Pbr005676.1, Pbr005772.1, Pbr005789.1, Pbr005887.1, Pbr006056.1, Pbr006059.2, Pbr006064.1, Pbr006176.1, Pbr006315.1, Pbr006395.1, Pbr006402.1, Pbr006436.1, Pbr006449.1, Pbr006486.1, Pbr006526.1, Pbr006609.1, Pbr006878.1, Pbr006886.1,
Pbr006978.1, Pbr006979.1, Pbr007265.1, Pbr007383.1, Pbr007765.2, Pbr007789.1, Pbr007832.1, Pbr007850.1, Pbr008181.1, Pbr008250.1, Pbr008422.1, Pbr008625.1, Pbr008663.1, Pbr009366.1, Pbr009396.1, Pbr009481.1, Pbr009524.1, Pbr009571.1, Pbr009705.1, Pbr009811.1, Pbr010305.1, Pbr010927.1, Pbr011341.1, Pbr011801.1, Pbr012129.1,
Pbr012507.1, Pbr012685.1, Pbr013063.1, Pbr013259.1, Pbr013465.2, Pbr014411.1, Pbr014483.1, Pbr014855.1, Pbr014995.1, Pbr015033.1, Pbr015044.1, Pbr015164.1, Pbr015543.1, Pbr015576.1, Pbr015684.2, Pbr015698.1, Pbr015706.1, Pbr015765.2, Pbr015827.1, Pbr015909.1, Pbr016047.1, Pbr016059.1, Pbr016483.1, Pbr016494.1, Pbr016624.1,
Pbr017146.1, Pbr017351.1, Pbr017501.1, Pbr017502.1, Pbr017552.1, Pbr017596.1, Pbr018052.1, Pbr018309.1, Pbr018465.1, Pbr018635.1, Pbr018672.1, Pbr018817.1, Pbr019108.1, Pbr019172.1, Pbr019372.1, Pbr019510.1, Pbr019542.1, Pbr019875.1, Pbr020039.1, Pbr020215.1, Pbr020327.1, Pbr020476.1, Pbr021646.1, Pbr021678.1, Pbr021993.1,
Pbr022486.1, Pbr022732.1, Pbr022871.1, Pbr023431.1, Pbr023452.1, Pbr023917.1, Pbr024998.1, Pbr025155.1, Pbr025669.1, Pbr025873.1, Pbr026636.1, Pbr026742.1, Pbr026964.1, Pbr027283.2, Pbr027347.1, Pbr027391.1, Pbr027550.1, Pbr027610.1, Pbr027649.1, Pbr028084.1, Pbr028725.1, Pbr028746.1, Pbr028781.1, Pbr028901.2, Pbr028930.1,
Pbr029058.1, Pbr029107.1, Pbr029405.1, Pbr029789.1, Pbr029865.1, Pbr029878.1, Pbr029940.1, Pbr030049.1, Pbr030457.1, Pbr030493.1, Pbr030962.1, Pbr031027.1, Pbr031054.2, Pbr031068.1, Pbr031085.1, Pbr031259.2, Pbr031340.1, Pbr031446.1, Pbr031479.1, Pbr031739.1, Pbr031740.1, Pbr031764.1, Pbr032002.1, Pbr032131.1, Pbr032244.1,
Pbr032413.2, Pbr032632.1, Pbr032819.1, Pbr033021.1, Pbr033046.1, Pbr033612.1, Pbr033729.1, Pbr033734.1, Pbr033760.1, Pbr034002.1, Pbr034007.1, Pbr034027.1, Pbr034454.1, Pbr034567.1, Pbr034718.1, Pbr034772.1, Pbr035017.1, Pbr035034.1, Pbr035049.1, Pbr035477.1, Pbr035478.1, Pbr035694.1, Pbr035945.1, Pbr036209.1, Pbr036263.1,
Pbr036762.1, Pbr036782.1, Pbr037782.1, Pbr037835.1, Pbr038103.1, Pbr038981.1, Pbr039204.1, Pbr040189.1, Pbr040276.1, Pbr040430.1, Pbr040476.1, Pbr040488.1, Pbr040663.1, Pbr040922.1, Pbr040958.1, Pbr041397.1, Pbr041891.1, Pbr042388.1, Pbr042686.1, Pbr042689.1, Pbr042723.1, Pbr042781.1, Pbr042813.1, Pbr042825.1, Pbr042855.1,
Pbr042866.1, Pbr042902.1

Regulon: Pbr026913.1 targets
